# Acylcarnitine 5-Methyloctanoylcarnitine (SMP0123843, PW125299)

Organism: Homo sapiens
Category: Metabolite Pathway / Metabolic

## Reactions among these elements
1. Malonyl-CoA => Acetyl-CoA + Carbon dioxide; catalysed by Malonyl-CoA decarboxylase, mitochondrial (MLYCD)
2. Acetyl-CoA + L-Carnitine <=> L-Acetylcarnitine + Coenzyme A; catalysed by Carnitine O-acetyltransferase (CRAT)
3. L-Acetylcarnitine + L-Carnitine => Acetyl-CoA + Coenzyme A; catalysed by Carnitine O-acetyltransferase (CRAT)
4. Acetyl-CoA => Malonyl-CoA; catalysed by Acetyl-CoA carboxylase 1 (ACACA)

## Proteins
Carnitine O-palmitoyltransferase 1, liver isoform (CPT1A, P50416); Long-chain fatty acid transport protein 1 (SLC27A1, Q6PCB7); Mitochondrial carnitine/acylcarnitine carrier protein (SLC25A20, O43772); Long-chain-fatty-acid--CoA ligase 1 (ACSL1, P33121); Acetyl-CoA carboxylase 1 (ACACA, Q13085); Malonyl-CoA decarboxylase, mitochondrial (MLYCD, O95822); Carnitine O-palmitoyltransferase 2, mitochondrial (CPT2, P23786); Carnitine O-acetyltransferase (CRAT, P43155); Transporter

## Genes in the diagram
SLC22A5

## Compounds and other labels in the diagram
Acetyl-CoA; Adenosine monophosphate; Adenosine triphosphate; Biotin; Carbon dioxide; Coenzyme A; Fatty Acids; L-Acetylcarnitine; L-Carnitine; Magnesium; Malonyl-CoA; Manganese; Pyrophosphate

## Summary
5-Methyloctanoylcarnitine is an acylcarnitine. The general role of acylcarnitines is to transport acyl-groups, organic acids and fatty acids, from the cytoplasm into the mitochondria so that they can be broken down to produce energy. As part of this process, 5-methyloctanoic acid is first transported into the cell via the long-chain fatty acid transport protein 1 (FATP1). Once inside the cell it undergoes a reaction to form an acyl-CoA derivative called 5-methyloctanoyl-CoA. This reaction is facilitated by the long-chain fatty-acid CoA ligase 1 protein, which adds a CoA moiety to appropriate acyl groups. Many acyl-CoA groups will then further react with other zwitterionic compounds such as carnitine (to form acylcarnitines) and amino acids (to form acyl amides). The carnitine needed to form acylcarnitines inside the cell is transported into the cell by the organic cation/carnitine transporter 2. In forming an acylcarnitine derivative, 5-methyloctanoyl-CoA reacts with L-carnitine to form 5-methyloctanoylcarnitine. This reaction is catalyzed by carnitine O-palmitoyltransferase. This enzyme resides in the mitochondrial outer membrane. While this reaction takes place, the 5-methyloctanoylcarnitine is moved into the mitochondrial intermembrane space. Following the reaction, the newly synthesized acylcarnitine is transported into the mitochondrial matrix by a mitochondrial carnitine/acylcarnitine carrier protein found in the mitochondrial inner membrane. Once in the matrix, 5-methyloctanoylcarnitine can react with the carnitine O-palmitoyltransferase 2 enzyme found in the mitochondrial inner membrane to once again form 5-methyloctanoyl-CoA and L-carnitine. 5-Methyloctanoyl-CoA then enters into the mitochondrial beta-oxidation pathway to form aceytl-CoA. Acetyl-CoA can go on to enter the TCA cycle, or it can react with L-carnitine to form L-acetylcarnitine in a reaction catalyzed by Carnitine O-acetyltransferase. This reaction can occur in both directions, and L-acetylcarnitine and CoA can react to form acetyl-CoA and L-carnitine in certain circumstances. Finally, acetyl-CoA in the cytosol can be catalyzed by acetyl-CoA carboxylase 1 to form malonyl-CoA, which inhibits the action of carnitine O-palmitoyltransferase 1, thereby preventing 5-methyloctanoylcarnitine from forming and thereby preventing it from being transported into the mitochondria.

## References
PMID 1607358, PMID 8584017, PMID 14702039, PMID 12189492, PMID 7892212